Biotin biosynthesis in Erythrobacter litoralis

Class: Cofactor biosynthesis. Proteins placed by automatic annotation (unreviewed entries).

Sub-pathway: biotin from 7,8-diaminononanoate
Step 2 of 2: biotin synthase (EC 2.8.1.6). Genes: bioB (EH32_06505, A0A074N3K6)
  (4R,5S)-dethiobiotin + (sulfur carrier)-SH + 2 reduced [2Fe-2S]-[ferredoxin] + 2 S-adenosyl-L-methionine = (sulfur carrier)-H + biotin + 2 5'-deoxyadenosine + 2 L-methionine + 2 oxidized [2Fe-2S]-[ferredoxin] [RHEA:22060]
